A KEGG organism pathway
Organism: Ampullimonas aquatilis (Prokaryotes > Bacteria > Betaproteobacteria > Ampullimonas)
Genes are placed on KEGG's reference pathway by orthology. The organism may not use every step.
Only part of this genome's gene assignments is listed here.

## Reactions
Selenate => Adenylyl selenate. ATP + Selenate <=> Diphosphate + Adenylyl selenate (R04929, EC 2.7.7.4). Catalysed by sulfate adenylyltransferase subunit 2: cysD (ACMYR3_13515).

The pathway described above: Selenocompound metabolism - Ampullimonas aquatilis
KEGG pathway aaqa00450
Class: Metabolism > Metabolism of other amino acids
